Pathway: Biosynthesis of unsaturated fatty acids - Acinetobacter lanii
KEGG pathway alj01040
Organism: Acinetobacter lanii (Prokaryotes > Bacteria > other Gammaproteobacteria > Acinetobacter)
The steps and any description are KEGG's general ones. This genome's genes are matched to them by orthology.
Class: Metabolism > Lipid metabolism

[Reactions]
* Palmitoyl-CoA => Hexadecanoic acid. Palmitoyl-CoA + H2O <=> CoA + Hexadecanoic acid (R01274, EC 3.1.2.2, 3.1.2.20, 3.1.2.-). Catalysed by acyl-CoA thioesterase I: G8D99_11550; acyl-CoA thioesterase II: G8D99_01810; acyl-CoA thioesterase: G8D99_02260.
* Stearoyl-CoA => Oleoyl-CoA. Stearoyl-CoA + 2 Ferrocytochrome b5 + Oxygen + 2 H+ <=> Oleoyl-CoA + 2 Ferricytochrome b5 + 2 H2O (R02222, EC 1.14.19.1). Catalysed by stearoyl-CoA desaturase (Delta-9 desaturase): G8D99_02735.
* Links Stearoyl-CoA and Oleoyl-CoA. Stearoyl-CoA + NADPH + H+ + Oxygen <=> Oleoyl-CoA + NADP+ + 2 H2O (R12048, EC 1.14.19.-). Catalysed by NADPH-dependent stearoyl-CoA 9-desaturase: G8D99_10230, G8D99_15170; stearoyl-CoA 9-desaturase NADPH oxidoreductase: G8D99_10235, G8D99_15175.
* Palmitoyl-CoA => Palmitoleoyl-CoA. Palmitoyl-CoA + 2 Ferrocytochrome b5 + Oxygen + 2 H+ <=> Palmitoleoyl-CoA + 2 Ferricytochrome b5 + 2 H2O (R12173, EC 1.14.19.1). Catalysed by stearoyl-CoA desaturase (Delta-9 desaturase): G8D99_02735.
